UDP-N-acetyl-alpha-D-glucosamine biosynthesis in Thermococcus litoralis DSM 5473

Class: Nucleotide-sugar biosynthesis. Proteins placed by automatic annotation (unreviewed entries).

Sub-pathway: UDP-N-acetyl-alpha-D-glucosamine from N-acetyl-alpha-D-glucosamine 1-phosphate
Step 1 of 1: UDP-N-acetylglucosamine diphosphorylase (EC 2.7.7.23); glucosamine-1-phosphate N-acetyltransferase (EC 2.3.1.157). Genes: OCC_08739 (H3ZK74)
  N-acetyl-alpha-D-glucosamine 1-phosphate + UTP + H(+) = UDP-N-acetyl-alpha-D-glucosamine + diphosphate [RHEA:13509]
  alpha-D-glucosamine 1-phosphate + acetyl-CoA = N-acetyl-alpha-D-glucosamine 1-phosphate + CoA + H(+) [RHEA:13725]
